Pentose phosphate pathway in Bifidobacteriaceae bacterium N170
Subsystem of 2021364.4 (emmamglass/Gardnerella_Pangenome), a genome-scale metabolic model of Bifidobacteriaceae bacterium N170. It holds 14 reactions and 20 genes.
The model file names no subsystems; reactions are grouped by the subsystem or pathway that their identifiers have in BiGG, VMH, KEGG or MetaCyc, so a group may be only a fragment of its pathway.
Identifiers like stur:STURON_00823 are KEGG genes, often of other species, which seem to stand in for this genome's matching genes.

1. Phosphoglucomutase, EC 5.4.2.2, 5.4.2.7
   Ribose 1-phosphate <-> alpha-D-Ribose 5-phosphate  (cytosol)
   Genes: stur:STURON_00823 or gva:HMPREF0424_0298

2. Transketolase, EC 2.2.1.1
   D-Xylulose5-phosphate + alpha-D-Ribose 5-phosphate <-> Glyceraldehyde3-phosphate + Sedoheptulose7-phosphate  (cytosol)
   Genes: gva:HMPREF0424_0902 or apv:Apar_0129

3. Transaldolase, EC 2.2.1.2
   Sedoheptulose7-phosphate + Glyceraldehyde3-phosphate <-> D-fructose-6-phosphate + D-Erythrose4-phosphate  (cytosol)
   Genes: gvg:HMPREF0421_20790

4. D-Fructose 6-phosphate:D-glyceraldehyde-3-phosphate glycolaldehyde transferase, EC 2.2.1.1
   D-Xylulose5-phosphate + D-Erythrose4-phosphate <-> Glyceraldehyde3-phosphate + 6-O-phosphonato-beta-D-fructofuranose  (cytosol)
   Genes: gva:HMPREF0424_0902 or apv:Apar_0129

5. 6-phosphoglucose dehydrogenase, EC 1.1.1.49
   NADP + beta-D-Glucose 6-phosphate <-> 6-phospho-D-glucono-1-5-lactone + NADPH + H+  (cytosol)
   Genes: gvg:HMPREF0421_21326

6. 6-Phosphogluconolactonase, EC 3.1.1.31
   H2O + 6-phospho-D-glucono-1-5-lactone <-> H+ + 6-Phospho-D-gluconate  (cytosol)
   Genes: gvg:HMPREF0421_21328

7. Phosphogluconate Dehydrogenase (Decarboxylating), EC 1.1.1.351, 1.1.1.44
   6-Phospho-D-gluconate + NADP <-> NADPH + CO2 + D-Ribulose5-phosphate  (cytosol)
   Genes: snu:SPNA45_01674 or gvg:HMPREF0421_20299 or gvg:HMPREF0421_21329

8. 5-phosphoribose isomerase, EC 5.3.1.6
   ribose-5-phosphate <-> D-Ribulose5-phosphate  (cytosol)
   Genes: gvh:HMPREF9231_1170

9. Erythrose-4-Phosphate Epimerase, EC 5.1.3.1
   D-Ribulose5-phosphate <-> D-Xylulose5-phosphate  (cytosol)
   Genes: gvh:HMPREF9231_0758

10. D-Xylulose 5-Phosphate D-Glyceraldehyde-3-Phosphate-Lyase (Adding Phosphate; Acetyl-Phosphate-Forming), EC 4.1.2.22, 4.1.2.9
   D-Xylulose5-phosphate + Phosphate -> H2O + Glyceraldehyde3-phosphate + Acetylphosphate  (cytosol)
   Genes: gvg:HMPREF0421_20576

11. Gluconokinase, EC 2.7.1.12
   GLCN + ATP <-> ADP + H+ + 6-Phospho-D-gluconate  (cytosol)
   Genes: gvg:HMPREF0421_20297

12. Ribokinase, EC 2.7.1.15
   ATP + D-Ribose <-> ADP + H+ + ribose-5-phosphate  (cytosol)
   Genes: phau:PH4a_17015 or gvh:HMPREF9231_0377 or acac:EYQ97_09265 or haly:HYG82_19645

13. 5-phosphoribose pyrophosphorylase, EC 2.7.6.1
   ribose-5-phosphate + ATP <-> PRPP + AMP + H+  (cytosol)
   Genes: gvh:HMPREF9231_0708 or gvh:HMPREF9231_0378

14. Deoxyribokinase, EC 2.7.1.15
   deoxyribose-5-phosphate + ADP + H+ <-> Thyminose + ATP  (cytosol)
   Genes: phau:PH4a_17015 or gvh:HMPREF9231_0377 or acac:EYQ97_09265 or haly:HYG82_19645

Genes: stur:STURON_00823, gva:HMPREF0424_0298, snu:SPNA45_01674, gvg:HMPREF0421_20299, gvg:HMPREF0421_21329, gvg:HMPREF0421_20576, gvh:HMPREF9231_0708, gvh:HMPREF9231_0378, gvg:HMPREF0421_20790, gvh:HMPREF9231_1170, gvg:HMPREF0421_21326, phau:PH4a_17015, gvh:HMPREF9231_0377, acac:EYQ97_09265, haly:HYG82_19645, gvg:HMPREF0421_20297, gvh:HMPREF9231_0758, gvg:HMPREF0421_21328, gva:HMPREF0424_0902, apv:Apar_0129